Dimethylallyl diphosphate biosynthesis in Seonamhaeicola aphaedonensis

Class: Isoprenoid biosynthesis. Proteins placed by automatic annotation (unreviewed entries).

Other members. Genes: DFQ02_104101 (A0A3D9HG69)
